Organism: Candidatus Ruthia endofausta. Proteins placed by automatic annotation (unreviewed entries).

Member: tRNA (guanine(46)-N(7))-methyltransferase (EC 2.1.1.33). Genes: trmB (HUE58_05110, A0A6N0HQF1)
  guanosine(46) in tRNA + S-adenosyl-L-methionine = N(7)-methylguanosine(46) in tRNA + S-adenosyl-L-homocysteine [RHEA:42708]

Pathway: N(7)-methylguanine-tRNA biosynthesis (trna modification) in Candidatus Ruthia endofausta.
